EMBL GEMs Porphyrobacter donghaensis DSM 16220: Histidine metabolism
Organism: Porphyrobacter donghaensis DSM 16220
11 reactions and 13 genes.
The model file names no subsystems; reactions are grouped by the subsystem or pathway that their identifiers have in BiGG, VMH, KEGG or MetaCyc, so a group may be only a fragment of its pathway.

1. N-Formyl-L-glutamate amidohydrolase, EC 3.5.1.68
   H2O + N-Formyl-L-glutamate -> Formate + L-Glutamate + 2 H+  (cytosol)
   Genes: WP_086609265.1

2. Histidinol-phosphate transaminase, EC 2.6.1.9
   L-Glutamate + 3-(Imidazol-4-yl)-2-oxopropyl phosphate -> 2-Oxoglutarate + L-Histidinol phosphate  (cytosol)
   Genes: WP_086606372.1 or WP_086607368.1

3. Histidinol-phosphatase, EC 3.1.3.15
   H2O + L-Histidinol phosphate -> L-Histidinol + Phosphate  (cytosol)
   Genes: WP_086607171.1 or WP_086607408.1

4. Histidinol dehydrogenase, EC 1.1.1.23
   H2O + L-Histidinol + 2 NAD+ -> 3 H+ + L-Histidine + 2 NADH  (cytosol)
   Genes: WP_086608078.1

5. Phosphoribosylpyrophosphate synthetase, EC 2.7.6.1
   ATP + Alpha-D-Ribose 5-phosphate <-> AMP + H+ + 5-Phospho-alpha-D-ribose 1-diphosphate  (cytosol)
   Genes: WP_086606289.1

6. ATP phosphoribosyltransferase, EC 2.4.2.17
   ATP + 5-Phospho-alpha-D-ribose 1-diphosphate -> Diphosphate + 1-(5-Phosphoribosyl)-ATP  (cytosol)
   Genes: WP_086608079.1

7. Phosphoribosyl-ATP pyrophosphatase, EC 3.6.1.31
   H2O + 1-(5-Phosphoribosyl)-ATP -> H+ + Diphosphate + 1-(5-Phosphoribosyl)-AMP  (cytosol)
   Genes: WP_086607166.1 or WP_086607518.1

8. Phosphoribosyl-AMP cyclohydrolase, EC 3.5.4.19
   H2O + 1-(5-Phosphoribosyl)-AMP -> 1-(5-Phosphoribosyl)-5-[(5-phosphoribosylamino)methylideneamino]imidazole-4-carboxamide  (cytosol)
   Genes: WP_086607518.1

9. 1-(5-phosphoribosyl)-5-[(5-phosphoribosylamino)methylideneamino)imidazole-4-carboxamide isomerase, EC 5.3.1.16
   1-(5-Phosphoribosyl)-5-[(5-phosphoribosylamino)methylideneamino]imidazole-4-carboxamide <-> 5-[(5-phospho-1-deoxyribulos-1-ylamino)methylideneamino]-1-(5-phosphoribosyl)imidazole-4-carboxamide  (cytosol)
   Genes: WP_086607169.1

10. Imidazole-glycerol-3-phosphate synthase, EC 4.1.3.-
   L-Glutamine + 5-[(5-phospho-1-deoxyribulos-1-ylamino)methylideneamino]-1-(5-phosphoribosyl)imidazole-4-carboxamide -> 5-Amino-1-(5-Phospho-D-ribosyl)imidazole-4-carboxamide + D-erythro-1-(Imidazol-4-yl)glycerol 3-phosphate + L-Glutamate + H+  (cytosol)
   Genes: WP_086607167.1 or (WP_086607167.1 and WP_086607170.1)

11. Imidazoleglycerol-phosphate dehydratase, EC 4.2.1.19
   D-erythro-1-(Imidazol-4-yl)glycerol 3-phosphate -> H2O + 3-(Imidazol-4-yl)-2-oxopropyl phosphate  (cytosol)
   Genes: WP_086607171.1

Genes: WP_086608079.1, WP_086608078.1, WP_086607171.1, WP_086607408.1, WP_086606372.1, WP_086607368.1, WP_086607167.1, WP_086607170.1, WP_086609265.1, WP_086607518.1, WP_086607166.1, WP_086607169.1, WP_086606289.1